Transcriptional activation of mitochondrial biogenesis

Organism: Drosophila melanogaster
Source: Reactome R-DME-2151201

Inferred computationally, by protein orthology, from the curated human pathway; names of forms and residue numbers follow that pathway's proteins.

PMID: 20933024, 19575678, 19682549, 22265687, 22817841

Part of: Mitochondrial biogenesis

Steps (the source gives no order):

Step 1. Formation of NRF2
Reaction: Atac3(1-383) + Atac3(1-395) + Atac3(1-360) + Ets97D + Atac3(1-348) → NRF2
Takes place in: nucleoplasm
Where:
  NRF2 = complex of Atac3(1-383), Atac3(1-395), Atac3(1-360), Ets97D, Atac3(1-348)
PMID: 7799916

Step 2. SIRT4 transfers ADPRib to GLUD
Reaction: GLUD + NAD → NAM + RibC-GLUD
Takes place in: mitochondrial matrix
Catalysed by: SIRT4:Zn2+, NAD+ poly-ADP-ribosyltransferase activity (active unit: SIRT4) (EC 2.4.2.30)
Where:
  GLUD = any of GLUD1 (Gdh), Homologues of GLUD2
  Homologues of GLUD2 = any of GLUD1 (Gdh), GLUD2 (bb8)
  NAM = nicotinamide
  RibC-GLUD = any of phospho-RibC-GLUD1 (Gdh), Homologues of RibC-GLUD2
  phospho-RibC-GLUD1 (Gdh): with adenosine diphosphoribosyl (ADP-ribosyl) modified residue
  Homologues of RibC-GLUD2 = any of phospho-RibC-GLUD1 (Gdh), phospho-RibC-GLUD2 (bb8)
  phospho-RibC-GLUD2 (bb8): with adenosine diphosphoribosyl (ADP-ribosyl) modified residue
  SIRT4:Zn2+ = complex of SIRT4, Zn2+
PMID: 17715127, 16959573

Genes (5): Atac3, Ets97D, Gdh, Sirt4, bb8